Path2Models BMID000000140710: genome-scale metabolic model of Shigella boydii serotype 18 (strain CDC 3083-94 / BS512)
Generated automatically from KEGG and MetaCyc with the SuBliMinaL Toolbox for the Path2Models project (PMID 24180668). The file also holds 2083 placeholder transport steps without genes, one for each metabolite, which are not listed.

The model has 2173 reactions, 4103 metabolites and 1986 genes. Metabolites by compartment: intracellular 2035, extracellular 2035, biomass 33.
The model assigns no subsystems; reactions are grouped by the KEGG pathway of their KEGG reaction, so a group may be only a fragment of its pathway. Arrows are two-way because the pipeline did not curate directions.

Subsystems (reactions, genes):
- Reactions with no subsystem: 904, 797
- Purine metabolism: 101, 135
- Pyrimidine metabolism: 79, 87
- Arginine and proline metabolism: 51, 72
- Glycolysis / Gluconeogenesis: 46, 87
- Amino sugar and nucleotide sugar metabolism: 45, 67
- Fatty acid biosynthesis: 44, 13
- Pyruvate metabolism: 43, 83
- Cysteine and methionine metabolism: 38, 51
- Glyoxylate and dicarboxylate metabolism: 36, 59
- Fatty acid degradation: 34, 17
- Porphyrin and chlorophyll metabolism: 34, 40
- Phenylalanine, tyrosine and tryptophan biosynthesis: 33, 42
- Fructose and mannose metabolism: 32, 58
- Starch and sucrose metabolism: 32, 41
- Glycerophospholipid metabolism: 32, 50
- Alanine, aspartate and glutamate metabolism: 31, 57
- Pentose phosphate pathway: 30, 56
- Glycine, serine and threonine metabolism: 30, 59
- Methane metabolism: 29, 82
- Ubiquinone and other terpenoid-quinone biosynthesis: 29, 34
- Folate biosynthesis: 28, 30
- Carbon fixation pathways in prokaryotes: 27, 67
- One carbon pool by folate: 26, 24
- Nicotinate and nicotinamide metabolism: 26, 35
- Citrate cycle (TCA cycle): 25, 45
- Fatty acid elongation: 25, 14
- Butanoate metabolism: 24, 45
- Valine, leucine and isoleucine biosynthesis: 24, 31
- Pentose and glucuronate interconversions: 23, 35
- Aminoacyl-tRNA biosynthesis: 23, 50
- Pantothenate and CoA biosynthesis: 21, 43
- Lipopolysaccharide biosynthesis: 21, 30
- Carbon fixation in photosynthetic organisms: 20, 41
- Biotin metabolism: 19, 18
- Galactose metabolism: 18, 26
- Valine, leucine and isoleucine degradation: 18, 16
- Nitrogen metabolism: 18, 30
- Vitamin B6 metabolism: 18, 16
- Glutathione metabolism: 17, 26
- Tyrosine metabolism: 17, 21
- Propanoate metabolism: 16, 28
- Terpenoid backbone biosynthesis: 16, 23
- Phenylalanine metabolism: 16, 20
- Sulfur metabolism: 15, 26
- Lysine biosynthesis: 15, 23
- Peptidoglycan biosynthesis: 14, 24
- Selenocompound metabolism: 14, 22
- Ascorbate and aldarate metabolism: 13, 21
- Thiamine metabolism: 13, 15
- Riboflavin metabolism: 13, 20
- alpha-Linolenic acid metabolism: 12, 9
- Biosynthesis of unsaturated fatty acids: 11, 14
- Lysine degradation: 11, 15
- Benzoate degradation: 11, 11
- Glycerolipid metabolism: 11, 22
- Histidine metabolism: 10, 16
- Cyanoamino acid metabolism: 8, 14
- Streptomycin biosynthesis: 8, 15
- Inositol phosphate metabolism: 7, 7
- Tryptophan metabolism: 7, 8
- D-Glutamine and D-glutamate metabolism: 7, 21
- beta-Alanine metabolism: 7, 11
- Taurine and hypotaurine metabolism: 7, 14
- Chlorocyclohexane and chlorobenzene degradation: 6, 3
- Lipoic acid metabolism: 6, 4
- Steroid degradation: 6, 0
- C5-Branched dibasic acid metabolism: 5, 16
- Tropane, piperidine and pyridine alkaloid biosynthesis: 5, 7
- Phenylpropanoid biosynthesis: 5, 2
- Aminobenzoate degradation: 4, 9
- Geraniol degradation: 4, 4
- Polyketide sugar unit biosynthesis: 4, 11
- Ether lipid metabolism: 4, 1
- Toluene degradation: 4, 4
- Nitrotoluene degradation: 4, 7
- Biosynthesis of siderophore group nonribosomal peptides: 3, 10
- Glucosinolate biosynthesis: 3, 4
- Xylene degradation: 3, 3
- Phosphonate and phosphinate metabolism: 3, 4
- Butirosin and neomycin biosynthesis: 3, 5
- Arachidonic acid metabolism: 3, 2
- Retinol metabolism: 3, 2
- Penicillin and cephalosporin biosynthesis: 2, 3
- Novobiocin biosynthesis: 2, 5
- Isoquinoline alkaloid biosynthesis: 2, 3
- Dioxin degradation: 2, 3
- Fluorobenzoate degradation: 2, 2
- D-Alanine metabolism: 2, 7
- Chloroalkane and chloroalkene degradation: 2, 3
- Naphthalene degradation: 2, 3
- Limonene and pinene degradation: 2, 2
- Caprolactam degradation: 2, 4
- Synthesis and degradation of ketone bodies: 1, 1
- Benzoxazinoid biosynthesis: 1, 3
- Biosynthesis of vancomycin group antibiotics: 1, 2
- Tetracycline biosynthesis: 1, 4
- Aflatoxin biosynthesis: 1, 4
- Biosynthesis of type II polyketide products: 1, 2
- Linoleic acid metabolism: 1, 1
- Zeatin biosynthesis: 1, 1
- Glycosaminoglycan degradation: 1, 1
- Biosynthesis of ansamycins: 1, 2
- Bisphenol degradation: 1, 1
- Ethylbenzene degradation: 1, 2
- Atrazine degradation: 1, 2
- Primary bile acid biosynthesis: 1, 0
- Polycyclic aromatic hydrocarbon degradation: 1, 0

Biomass reaction BIOMASS_REACTION: glycine + L-tyrosine zwitterion + L-aspartate(1-) + L-lysinium(1+) + L-threonine zwitterion + L-isoleucine zwitterion + L-leucine zwitterion + L-valine zwitterion + L-argininium(1+) + L-asparagine zwitterion + glutamate(1-) + L-glutamine zwitterion + L-proline + L-histidine zwitterion + L-alanine zwitterion + L-serine + L-cysteine zwitterion + L-methionine zwitterion + L-phenylalanine + L-tryptophan zwitterion + AMP + GMP(3-) + CMP + UMP(2-) + dAMP + dGMP(2-) + dCMP(2-) + dTMP + glycogen + ATP => ADP + phosphate + biomass